PpGpp biosynthesis in Alcanivorax profundi

Class: Purine metabolism. Proteins placed by automatic annotation (unreviewed entries).

Sub-pathway: ppGpp from GDP
Step 1 of 1: guanosine-3',5'-bis(diphosphate) 3'-diphosphatase (EC 3.1.7.2). Genes: D4A39_07690 (A0A418XZ90)
  guanosine 3',5'-bis(diphosphate) + H2O = GDP + diphosphate + H(+) [RHEA:14253]
